Organism: Pseudemcibacter aquimaris Y4, genome GCF_028869115.1 (Alphaproteobacteria); 9 of 12 orthologous groups of one pathway present.

- AtpA, FoF1-type ATP synthase, alpha subunit (COG0056; EC 7.1.2.2): KW060_RS14580 (WP_249036163.1, 509 aa)
- AtpD, FoF1-type ATP synthase, beta subunit (COG0055; EC 7.1.2.2): KW060_RS14570 (WP_249036161.1, 474 aa)
- AtpG, FoF1-type ATP synthase, gamma subunit (COG0224; EC 7.1.2.2): KW060_RS14575 (WP_249036162.1, 292 aa)
- AtpH, FoF1-type ATP synthase, delta subunit (COG0712; EC 7.1.2.2): KW060_RS14585 (WP_249036164.1, 202 aa)
- AtpC, FoF1-type ATP synthase, epsilon subunit (COG0355; EC 7.1.2.2): KW060_RS14565 (WP_249036160.1, 136 aa)
- AtpB, FoF1-type ATP synthase, membrane subunit a (COG0356; EC 7.1.2.2): KW060_RS02410 (WP_249036970.1, 249 aa)
- AtpF, FoF1-type ATP synthase, membrane subunit b or b' (COG0711; EC 7.1.2.2): KW060_RS02420 (WP_249036968.1, 167 aa), KW060_RS02425 (WP_249036967.1, 167 aa)
- AtpE, FoF1-type ATP synthase, membrane subunit c/Archaeal/vacuolar-type H+-ATPase, subunit K (COG0636; EC 7.1.2.2): KW060_RS02415 (WP_249036969.1, 85 aa)
- AtpZ, FoF1-type ATP synthase AtpZ/Atp1/AtpQ subunit, putative Ca2+/Mg2+ transporter (COG5336; EC 7.1.2.2): KW060_RS02405 (WP_249036971.1, 111 aa)
Not found in this genome: AtpI (COG3312), Atp1 (COG5756), AtpR (COG5757)

Pathway or system: FoF1-type ATP synthase.
